# Bacterial secretion system - Xanthomonas hawaiiensis
KEGG pathway xha03070
Organism: Xanthomonas hawaiiensis (Prokaryotes > Bacteria > other Gammaproteobacteria > Xanthomonas)
The steps and any description are KEGG's general ones. This genome's genes are matched to them by orthology.
Only part of this genome's gene assignments is listed here.
Class: Environmental Information Processing > Membrane transport

Gram-negative bacteria secrete a wide range of proteins whose functions include biogenesis of organelles, such as pilli and flagella, nutrient acquisition, virulence, and efflux of drugs and other toxins. Six distinct secretion systems have been shown to mediate protein export through the inner and outer membranes of Gram-negative bacteria. These pathways are highly conserved throughout the Gram-negative bacterial species. In Gram-positive bacteria, secreted proteins are commonly translocated across the single membrane by the Sec pathway or the two-arginine (Tat) pathway.

Genes:
- gspD (PG878_17625): general secretion pathway protein D [K02453]
- gspG (PG878_17665): general secretion pathway protein G [K02456]
- gspM (PG878_17635): general secretion pathway protein M [K02462]
- secA (PG878_17290): preprotein translocase subunit SecA [K03070; EC 7.4.2.8]
- secB (PG878_01110): preprotein translocase subunit SecB [K03071]
- secE (PG878_04180): preprotein translocase subunit SecE [K03073]
- secF (PG878_13075): preprotein translocase subunit SecF [K03074]
- secG (PG878_14050): preprotein translocase subunit SecG [K03075]
- secY (PG878_04345): preprotein translocase subunit SecY [K03076]
- ffh (PG878_05805): signal recognition particle subunit SRP54 [K03106; EC 3.6.5.4]
- ftsY (PG878_13855): fused signal recognition particle receptor [K03110]
- tatA (PG878_20640): sec-independent protein translocase protein TatA [K03116]
- tatB (PG878_20645): sec-independent protein translocase protein TatB [K03117]
- tatC (PG878_20650): sec-independent protein translocase protein TatC [K03118]
- virB11 (PG878_08330): type IV secretion system protein VirB11 [K03196; EC 7.4.2.8]
- yajC (PG878_13085): preprotein translocase subunit YajC [K03210]
- yidC (PG878_20750): YidC/Oxa1 family membrane protein insertase [K03217]
